MapMan bin: Protein modification > phosphorylation > protein serine/threonine phosphatase superfamily > PPP Fe-Zn-dependent phosphatase families > PP4-class phosphatase complex
Species: Triticum aestivum
Database: MapMan bin assignment (PLAZA 5.0)
Identifier: 18.4.25.1.3
Parent bin: Protein modification > phosphorylation > protein serine/threonine phosphatase superfamily > PPP Fe-Zn-dependent phosphatase families
Child terms with annotated genes: Protein modification > phosphorylation > protein serine/threonine phosphatase superfamily > PPP Fe-Zn-dependent phosphatase families > PP4-class phosphatase complex > catalytic component PP4c (3); Protein modification > phosphorylation > protein serine/threonine phosphatase superfamily > PPP Fe-Zn-dependent phosphatase families > PP4-class phosphatase complex > regulatory component PP4R2L (3); Protein modification > phosphorylation > protein serine/threonine phosphatase superfamily > PPP Fe-Zn-dependent phosphatase families > PP4-class phosphatase complex > regulatory component PP4R3 (6)

Protein modification > phosphorylation > protein serine/threonine phosphatase superfamily > PPP Fe-Zn-dependent phosphatase families > PP4-class phosphatase complex > catalytic component PP4c (3):
LOC123103436 LOC123111626 LOC123121040

Protein modification > phosphorylation > protein serine/threonine phosphatase superfamily > PPP Fe-Zn-dependent phosphatase families > PP4-class phosphatase complex > regulatory component PP4R2L (3):
- LOC123150437 (serine/threonine-protein phosphatase 4 regulatory subunit 2-A)
- LOC123156649 (serine/threonine-protein phosphatase 4 regulatory subunit 2)
- TraesCS7D03G0494400

Protein modification > phosphorylation > protein serine/threonine phosphatase superfamily > PPP Fe-Zn-dependent phosphatase families > PP4-class phosphatase complex > regulatory component PP4R3 (6):
LOC123061237, LOC123113280, LOC123039094, LOC123078368, LOC123069818, LOC123180581
